One carbon pool by folate - Sphingomonas sediminicola
KEGG pathway ssed00670
Organism: Sphingomonas sediminicola (Prokaryotes > Bacteria > Alphaproteobacteria > Sphingomonas)
Derived from the reference map by orthology, which does not show that the pathway is active here.
Class: Metabolism > Metabolism of cofactors and vitamins

Reactions
  5,10-Methylenetetrahydrofolate <=> 5,10-Methenyltetrahydrofolate. 5,10-Methylenetetrahydrofolate + NADP+ <=> 5,10-Methenyltetrahydrofolate + NADPH (R01220, EC 1.5.1.5). Catalysed by methylenetetrahydrofolate dehydrogenase (NADP+) / methenyltetrahydrofolate cyclohydrolase: folD (H9L14_12555).
  5,10-Methenyltetrahydrofolate <=> 10-Formyltetrahydrofolate. 5,10-Methenyltetrahydrofolate + H2O <=> 10-Formyltetrahydrofolate + H+ (R01655, EC 3.5.4.9). Catalysed by methylenetetrahydrofolate dehydrogenase (NADP+) / methenyltetrahydrofolate cyclohydrolase: folD.
  5-Methyltetrahydrofolate <=> Tetrahydrofolate. 5-Methyltetrahydrofolate + L-Homocysteine <=> Tetrahydrofolate + L-Methionine (R00946, EC 2.1.1.13). Catalysed by 5-methyltetrahydrofolate--homocysteine methyltransferase: H9L14_10135.
  Dihydrofolate <=> Tetrahydrofolate. Tetrahydrofolate + NAD+ <=> Dihydrofolate + NADH + H+ (R00936, EC 1.5.1.3). Catalysed by dihydrofolate reductase: H9L14_09800.
  Dihydrofolate <=> Tetrahydrofolate. Tetrahydrofolate + NADP+ <=> Dihydrofolate + NADPH + H+ (R00939, EC 1.5.1.3). Catalysed by dihydrofolate reductase: H9L14_09800.
  5,10-Methylenetetrahydrofolate => 5-Methyltetrahydrofolate. 5-Methyltetrahydrofolate + NAD+ <=> 5,10-Methylenetetrahydrofolate + NADH + H+ (R07168, EC 1.5.1.54). Catalysed by methylenetetrahydrofolate reductase (NADH): metF (H9L14_10130).
  Folinic acid => 5,10-Methenyltetrahydrofolate. ATP + Folinic acid + H+ <=> ADP + Orthophosphate + 5,10-Methenyltetrahydrofolate (R02301, EC 6.3.3.2). Catalysed by 5-formyltetrahydrofolate cyclo-ligase: H9L14_07465.
  10-Formyltetrahydrofolate => Tetrahydrofolate. L-Methionyl-tRNA + 10-Formyltetrahydrofolate <=> Tetrahydrofolate + N-Formylmethionyl-tRNA (R03940, EC 2.1.2.9). Catalysed by methionyl-tRNA formyltransferase: H9L14_05405.
  10-Formyltetrahydrofolate <=> Tetrahydrofolate. 10-Formyltetrahydrofolate + 1-(5'-Phosphoribosyl)-5-amino-4-imidazolecarboxamide <=> Tetrahydrofolate + 1-(5'-Phosphoribosyl)-5-formamido-4-imidazolecarboxamide (R04560, EC 2.1.2.3). Catalysed by phosphoribosylaminoimidazolecarboxamide formyltransferase / IMP cyclohydrolase: purH (H9L14_12895).
  Folate => Tetrahydrofolate. Tetrahydrofolate + 2 NAD+ <=> Folate + 2 NADH + 2 H+ (R00937, EC 1.5.1.3). Catalysed by dihydrofolate reductase: H9L14_09800.
  Folate => Tetrahydrofolate. Tetrahydrofolate + 2 NADP+ <=> Folate + 2 NADPH + 2 H+ (R00940, EC 1.5.1.3). Catalysed by dihydrofolate reductase: H9L14_09800.
  Folate <=> Dihydrofolate. Dihydrofolate + NAD+ <=> Folate + NADH + H+ (R02235, EC 1.5.1.3). Catalysed by dihydrofolate reductase: H9L14_09800.
  Folate <=> Dihydrofolate. Dihydrofolate + NADP+ <=> Folate + NADPH + H+ (R02236, EC 1.5.1.3). Catalysed by dihydrofolate reductase: H9L14_09800.
